A KEGG organism pathway
Organism: Deinococcus wulumuqiensis (Prokaryotes > Bacteria > Deinococcota > Deinococcus)
Projected from a reference pathway through KEGG orthologs, so not all of it need apply to this organism.

Reaction sequence 1 (genes listed for only part of it):
(1) Pyruvate => (R)-2-Methylmalate. Reaction R07399. No gene is listed for this step.
(2) (R)-2-Methylmalate <=> 2-Methylmaleate. (R)-2-Methylmalate <=> 2-Methylmaleate + H2O (R03896, EC 4.2.1.35). Catalysed by 3-isopropylmalate/(R)-2-methylmalate dehydratase large subunit: DVJ83_02445; 3-isopropylmalate/(R)-2-methylmalate dehydratase small subunit: DVJ83_02425.
(3) 2-Methylmaleate <=> D-erythro-3-Methylmalate. 2-Methylmaleate + H2O <=> D-erythro-3-Methylmalate (R03898, EC 4.2.1.35). Catalysed by 3-isopropylmalate/(R)-2-methylmalate dehydratase large subunit: DVJ83_02445; 3-isopropylmalate/(R)-2-methylmalate dehydratase small subunit: DVJ83_02425.
(4) D-erythro-3-Methylmalate <=> 2-Oxobutanoate. 2-Oxobutanoate + CO2 + NADH + H+ <=> D-erythro-3-Methylmalate + NAD+ (R00994, EC 1.1.1.85). Catalysed by 3-isopropylmalate dehydrogenase: leuB (DVJ83_02420).

Further reactions:
  Pyruvate => (S)-2-Acetolactate. (S)-2-Acetolactate + CO2 <=> 2 Pyruvate (R00226, EC 2.2.1.6). Catalysed by acetolactate synthase I/II/III large subunit: ilvB (DVJ83_03465).
  Itaconate <=> Itaconyl-CoA. ATP + Itaconate + CoA <=> ADP + Orthophosphate + Itaconyl-CoA (R02404, EC 6.2.1.5). Catalysed by succinyl-CoA synthetase alpha subunit: DVJ83_04945; succinyl-CoA synthetase beta subunit: DVJ83_04950.

Name of this pathway: C5-Branched dibasic acid metabolism - Deinococcus wulumuqiensis
KEGG pathway dwu00660
Class: Metabolism > Carbohydrate metabolism
